A KEGG organism pathway
Organism: Fusarium pseudograminearum (Eukaryotes > Fungi > Ascomycetes > Sordariomycetes)
Genes are placed on KEGG's reference pathway by orthology. The organism may not use every step.

Reaction sequence 1:
1. Nitrate => Nitrite. Nitrite + NAD+ + H2O <=> Nitrate + NADH + H+ (R00794, EC 1.7.1.1, 1.7.1.2). Catalysed by nitrate reductase (NAD(P)H): FPSE_09169. Alternatively: Nitrite + NADP+ + H2O <=> Nitrate + NADPH + H+ (R00796, EC 1.7.1.2, 1.7.1.3). Catalysed by nitrate reductase (NAD(P)H): FPSE_09169.
2. Nitrite => Ammonia. Ammonia + 3 NAD+ + 2 H2O <=> Nitrite + 3 NADH + 3 H+ (R00787, EC 1.7.1.4). Catalysed by nitrite reductase (NAD(P)H): FPSE_09019. Alternatively: Ammonia + 3 NADP+ + 2 H2O <=> Nitrite + 3 NADPH + 3 H+ (R00789, EC 1.7.1.4). Catalysed by nitrite reductase (NAD(P)H): FPSE_09019.

Further reactions:
  Ammonia => L-Glutamine. ATP + L-Glutamate + Ammonia <=> ADP + Orthophosphate + L-Glutamine (R00253, EC 6.3.1.2). Catalysed by glutamine synthetase: FPSE_03607, FPSE_06921.
  L-Glutamate <=> Ammonia. L-Glutamate + NAD+ + H2O <=> 2-Oxoglutarate + Ammonia + NADH + H+ (R00243, EC 1.4.1.2). Catalysed by glutamate dehydrogenase: FPSE_00136.
  L-Glutamate <=> Ammonia. L-Glutamate + NADP+ + H2O <=> 2-Oxoglutarate + Ammonia + NADPH + H+ (R00248, EC 1.4.1.4). Catalysed by glutamate dehydrogenase (NADP+): FPSE_03210.
  L-Glutamine => L-Glutamate. 2 L-Glutamate + NAD+ <=> L-Glutamine + 2-Oxoglutarate + NADH + H+ (R00093, EC 1.4.1.14). Catalysed by glutamate synthase (NADH): FPSE_08520.
  CO2 => HCO3-. HCO3- + H+ <=> CO2 + H2O (R10092, EC 4.2.1.1). Catalysed by carbonic anhydrase: FPSE_06763, FPSE_10370, FPSE_10675; carbonic anhydrase: FPSE_10087.
  HCO3- + Cyanate => Carbamate. Cyanate + H+ + HCO3- <=> CO2 + Carbamate (R03546, EC 4.2.1.104). Catalysed by cyanate lyase: FPSE_09422.
  2-Nitropropane => Nitrite. Ethylnitronate + Oxygen + Reduced FMN <=> Acetaldehyde + Nitrite + FMN + H2O (R00025, EC 1.13.12.16). Catalysed by nitronate monooxygenase: FPSE_00492, FPSE_06497.
  Formamide => Ammonia + Formate. Formamide + H2O <=> Formate + Ammonia (R00524, EC 3.5.1.49). Catalysed by formamidase: FPSE_07325.
  Nitrile => Ammonia. Nitrile + 2 H2O <=> Carboxylate + Ammonia (R00540, EC 3.5.5.1). Catalysed by nitrilase: FPSE_07830, FPSE_10135, FPSE_11461.
  Nitroalkane => Nitrite. Nitroalkane + H2O + Oxygen <=> Aldehyde + Nitrite + Hydrogen peroxide (R10388, EC 1.7.3.1). Catalysed by nitroalkane oxidase: FPSE_06845.
  Nitroalkane => Nitrite. Nitroalkane + H2O + Oxygen <=> Ketone + Nitrite + Hydrogen peroxide (R10389, EC 1.7.3.1). Catalysed by nitroalkane oxidase: FPSE_06845.

Other genes on the map:
  FPSE_00079: hypothetical protein [K02575]

This pathway is Nitrogen metabolism - Fusarium pseudograminearum.
KEGG pathway fpu00910
Class: Metabolism > Energy metabolism

The biological process of the nitrogen cycle is a complex interplay among different microorganisms catalyzing different reactions, where nitrogen is found in various oxidation states ranging from +5 in nitrate to -3 in ammonia. The core nitrogen cycle involves four reduction pathways and two oxidation pathways. Nitrogen fixation is the process of reducing atmospheric molecular nitrogen to ammonia, a biologically useful reduced form incorporated into amino acids and other vital compounds. The ability of fixing atmospheric nitrogen by the nitrogenase enzyme complex is present in restricted prokaryotes (diazotrophs). The other reduction pathways are assimilatory nitrate reduction and dissimilatory nitrate reduction both for conversion to ammonia, and denitrification. Denitrification is a respiration in which nitrate or nitrite is reduced as a terminal electron acceptor under low oxygen or anoxic conditions, producing gaseous nitrogen compounds (N2, NO and N2O) to the atmosphere. The two oxidation pathways are nitrification and anaerobic ammonium oxidation (anammox). Nitrification is the oxidation of ammonia (NH3) with oxygen into nitrite followed by the oxidation of nitrite into nitrate. The first step is performed by ammonia-oxidizing microorganisms (e.g., Nitrosomonas and Nitrosococcus) and the second step by nitrite-oxidizing microorganisms (e.g., Nitrobacter). Anammox is a biochemical process of oxidizing ammonium (NH4+) into dinitrogen gas (N2) using nitrite as an electron acceptor. It occurs in the anammoxosome, a membrane bound compartment inside the cytoplasm, of anammox bacteria (e.g., Planctomycetes).

Modules complete in this genome:
  Assimilatory nitrate reduction, nitrate => ammonia (M00531)
